Inositol phosphate metabolism - Okeanomitos corallinicola
KEGG pathway ocf00562
Organism: Okeanomitos corallinicola (Prokaryotes > Bacteria > Cyanobacteriota > Okeanomitos)
The steps and any description are KEGG's general ones. This genome's genes are matched to them by orthology.
Only part of this genome's gene assignments is listed here.
Class: Metabolism > Carbohydrate metabolism

[Reactions]
Glycerone phosphate => D-Glyceraldehyde 3-phosphate. D-Glyceraldehyde 3-phosphate <=> Glycerone phosphate (R01015, EC 5.3.1.1). Catalysed by triosephosphate isomerase (TIM): tpiA (WJM97_11785).
